One subsystem of EMBL GEMs Roseivivax roseus DSM 23042, a genome-scale metabolic model of Roseivivax roseus DSM 23042: 3 reactions and 3 genes.
The model file names no subsystems; reactions are grouped by the subsystem or pathway that their identifiers have in BiGG, VMH, KEGG or MetaCyc, so a group may be only a fragment of its pathway.

1. Adenylate kinase (Inorganic triphosphate), EC 2.7.4.3
   AMP + Inorganic triphosphate <-> ADP + Diphosphate  (cytosol)
   Genes: WP_092696328.1

2. CMP deaminase, EC 3.5.4.12
   CMP + H+ + H2O -> Ammonium + UMP  (cytosol)
   Genes: WP_092690279.1

3. CTP synthase  NH3, EC 6.3.4.2
   ATP + Ammonium + UTP -> ADP + CTP + 2 H+ + Phosphate  (cytosol)
   Genes: WP_092695420.1

Subsystem: Nucleotide Metabolism